Coenzyme metabolism > iron-sulfur cluster assembly machinery > mitochondrial ISC system > transfer phase > assembly factor (IBA57)
Lactuca sativa, MapMan bin assignment (PLAZA 5.0)

Identifier: 7.11.2.2.4
Parent bin: Coenzyme metabolism > iron-sulfur cluster assembly machinery > mitochondrial ISC system > transfer phase

Genes assigned to this bin (2):
- Lsat_1_v5_gn_3_3920
- Lsat_1_v5_gn_3_76480
